Hypericibacter-adhaerens (paromita98/RECONSTRUCTION-OF-GENOME-SCALE-METABOLIC-MODEL): L-serine biosynthesis II
Organism: Hypericibacter adhaerens
3 reactions and 1 gene.

1. L-Serine:glyoxylate aminotransferase (rxn00424_c0), EC 2.6.1.45
   Glyoxalate + L-Serine <-> Glycine + Hydroxypyruvate  (cytosol)

2. D-Glycerate:NAD+ 2-oxidoreductase (rxn01011_c0), EC 1.1.1.26
   NAD + Glycerate <-> H+ + NADH + Hydroxypyruvate  (cytosol)
   Genes: NZ_CP042582_1_513256_512321

3. D-Glycerate:NADP+ 2-oxidoreductase (rxn01013_c0), EC 1.1.1.81
   NADP + Glycerate <-> H+ + NADPH + Hydroxypyruvate  (cytosol)
   Genes: NZ_CP042582_1_513256_512321